Pentose phosphate pathway in Candidatus Methylopumilus planktonicus

Class: Carbohydrate degradation. Proteins placed by automatic annotation (unreviewed entries).

Sub-pathway: D-ribose 5-phosphate from D-ribulose 5-phosphate (non-oxidative stage)
Step 1 of 1: ribose-5-phosphate isomerase (EC 5.3.1.6). Genes: rpiA (BN1208_0100, A0A0D6ETQ4), rpiA (BN1208_0677, A0A0D6EWB6)
  aldehydo-D-ribose 5-phosphate = D-ribulose 5-phosphate [RHEA:14657]

Sub-pathway: D-glyceraldehyde 3-phosphate and beta-D-fructose 6-phosphate from D-ribose 5-phosphate and D-xylulose 5-phosphate (non-oxidative stage)
Step 2 of 3: transaldolase (EC 2.2.1.2). Genes: talB (BN1208_0846, A0A0D6EW55)
  D-sedoheptulose 7-phosphate + D-glyceraldehyde 3-phosphate = D-erythrose 4-phosphate + beta-D-fructose 6-phosphate [RHEA:17053]

Sub-pathway: D-ribulose 5-phosphate from D-glucose 6-phosphate (oxidative stage)
Step 1 of 3: glucose-6-phosphate dehydrogenase (NADP(+)) (EC 1.1.1.49); glucose-6-phosphate dehydrogenase [NAD(P)(+)] (EC 1.1.1.363). Genes: zwf (BN1208_0649, A0A0D6EUY4)
  D-glucose 6-phosphate + NADP(+) = 6-phospho-D-glucono-1,5-lactone + NADPH + H(+) [RHEA:15841]
Step 2 of 3: 6-phosphogluconolactonase (EC 3.1.1.31). Genes: gndA (BN1208_0651, A0A0D6EV80)
  6-phospho-D-glucono-1,5-lactone + H2O = 6-phospho-D-gluconate + H(+) [RHEA:12556]

Not placed at a step:
Other members. Genes: yqeC (BN1208_0650, A0A0D6EVL1)
